Cysteine and methionine metabolism - Leptolyngbya boryana
KEGG pathway lbo00270
Organism: Leptolyngbya boryana (Prokaryotes > Bacteria > Cyanobacteriota > Leptolyngbya)
Projected from a reference pathway through KEGG orthologs, so not all of it need apply to this organism.
Class: Metabolism > Amino acid metabolism

Cysteine and methionine are sulfur-containing amino acids. Cysteine is synthesized from serine through different pathways in different organism groups. In bacteria and plants, cysteine is converted from serine (via acetylserine) by transfer of hydrogen sulfide. In animals, methionine-derived homocysteine is used as sulfur source and its condensation product with serine (cystathionine) is converted to cysteine. Cysteine is metabolized to pyruvate in multiple routes. Methionine is an essential amino acid, which animals cannot synthesize. In bacteria and plants, methionine is synthesized from aspartate. S-Adenosylmethionine (SAM), synthesized from methionine and ATP, is a methyl group donor in many important transfer reactions including DNA methylation for regulation of gene expression. SAM may also be used to regenerate methionine in the methionine salvage pathway.

Cysteine biosynthesis, serine => cysteine (module M00021, complete in this genome):
Step 1: L-Serine <=> O-Acetyl-L-serine. L-Serine + Acetyl-CoA <=> O-Acetyl-L-serine + CoA (R00586, EC 2.3.1.30). Catalysed by serine O-acetyltransferase: LBWT_23220, LBWT_26530, LBWT_53060.
Step 2: O-Acetyl-L-serine + Hydrogen sulfide => L-Cysteine. O-Acetyl-L-serine + Hydrogen sulfide <=> L-Cysteine + Acetate (R00897, EC 2.5.1.47). Catalysed by cysteine synthase: LBWT_13970, LBWT_25880, LBWT_40280, LBWT_6090.

Methionine biosynthesis, aspartate => homoserine => methionine (module M00017, partly present):
Step 1: L-Aspartate => 4-Phospho-L-aspartate. ATP + L-Aspartate <=> ADP + 4-Phospho-L-aspartate (R00480, EC 2.7.2.4). Catalysed by aspartate kinase: LBWT_51500.
Step 2: 4-Phospho-L-aspartate => L-Aspartate 4-semialdehyde. L-Aspartate 4-semialdehyde + Orthophosphate + NADP+ <=> 4-Phospho-L-aspartate + NADPH + H+ (R02291, EC 1.2.1.11). Catalysed by aspartate-semialdehyde dehydrogenase: LBWT_33120.
Step 3: L-Aspartate 4-semialdehyde <=> L-Homoserine. L-Homoserine + NAD+ <=> L-Aspartate 4-semialdehyde + NADH + H+ (R01773, EC 1.1.1.3). Catalysed by homoserine dehydrogenase: LBWT_9630. Alternatively: L-Homoserine + NADP+ <=> L-Aspartate 4-semialdehyde + NADPH + H+ (R01775, EC 1.1.1.3). Catalysed by homoserine dehydrogenase: LBWT_9630.
Step 4: L-Homoserine <=> O-Succinyl-L-homoserine. Succinyl-CoA + L-Homoserine <=> CoA + O-Succinyl-L-homoserine (R01777, EC 2.3.1.46). Catalysed by homoserine O-acetyltransferase/O-succinyltransferase: LBWT_6150, LBWT_8900.
Step 5: O-Succinyl-L-homoserine => L-Cystathionine. Reaction R03260. No gene is listed for this step.
Step 6: From the product of step 3: L-Homoserine => O-Phospho-L-homoserine. ATP + L-Homoserine <=> ADP + O-Phospho-L-homoserine (R01771, EC 2.7.1.39). Catalysed by homoserine kinase: LBWT_6620.
Step 7: O-Phospho-L-homoserine => L-Cystathionine. Reaction R13363. No gene is listed for this step.
Step 8: L-Cystathionine => L-Homocysteine. Reaction R01286. No gene is listed for this step.
Step 9: L-Homocysteine => L-Methionine. 5-Methyltetrahydrofolate + L-Homocysteine <=> Tetrahydrofolate + L-Methionine (R00946, EC 2.1.1.13). Catalysed by 5-methyltetrahydrofolate--homocysteine methyltransferase: LBWT_2430.

Methionine degradation (module M00035, partly present):
Step 1: L-Methionine => S-Adenosyl-L-methionine. Orthophosphate + Diphosphate + S-Adenosyl-L-methionine <=> ATP + L-Methionine + H2O (R00177, EC 2.5.1.6). Catalysed by S-adenosylmethionine synthetase: LBWT_42450.
Step 2: S-Adenosyl-L-methionine => S-Adenosyl-L-homocysteine. S-Adenosyl-L-methionine + DNA cytosine <=> S-Adenosyl-L-homocysteine + 5-Methylcytosine in DNA (R04858, EC 2.1.1.37). Catalysed by DNA (cytosine-5)-methyltransferase 1: LBWT_A0640.
Step 3: S-Adenosyl-L-homocysteine => L-Homocysteine. S-Adenosyl-L-homocysteine + H2O <=> Adenosine + L-Homocysteine (R00192, EC 3.13.2.1). Catalysed by adenosylhomocysteinase: LBWT_52420.
Step 4: L-Serine + L-Homocysteine => L-Cystathionine. Reaction R01290. No gene is listed for this step.

Further reactions:
  5'-Methylthioadenosine => S-Methyl-5-thio-D-ribose 1-phosphate. 5'-Methylthioadenosine + Orthophosphate <=> Adenine + S-Methyl-5-thio-D-ribose 1-phosphate (R01402, EC 2.4.2.28). Catalysed by 5'-methylthioadenosine phosphorylase: LBWT_3330; purine-nucleoside/S-methyl-5'-thioadenosine phosphorylase / adenosine deaminase: LBWT_6730.
  S-Methyl-5-thio-D-ribose 1-phosphate <=> S-Methyl-5-thio-D-ribulose 1-phosphate (R04420, EC 5.3.1.23). Catalysed by methylthioribose-1-phosphate isomerase: LBWT_37920.
  2-Hydroxy-3-keto-5-methylthiopentenyl-1-phosphate => 1,2-Dihydroxy-5-(methylthio)pent-1-en-3-one. 2-Hydroxy-3-keto-5-methylthiopentenyl-1-phosphate + H2O <=> 1,2-Dihydroxy-5-(methylthio)pent-1-en-3-one + Orthophosphate (R07394, EC 3.1.3.87). Catalysed by 2-hydroxy-3-keto-5-methylthiopentenyl-1-phosphate phosphatase: LBWT_26930.
  Methanethiol => L-Methionine. O-Acetyl-L-homoserine + Methanethiol <=> L-Methionine + Acetate (R00651, EC 2.5.1.49). Catalysed by O-acetylhomoserine (thiol)-lyase: LBWT_6160.
  L-Aspartate 4-semialdehyde => L-Homocysteine. Hydrogen sulfide + L-Aspartate 4-semialdehyde + 2 Reduced ferredoxin + 2 H+ <=> L-Homocysteine + H2O + 2 Oxidized ferredoxin (R12505, EC 2.8.1.16). Catalysed by L-aspartate semialdehyde sulfurtransferase: LBWT_38250; L-aspartate semialdehyde sulfurtransferase ferredoxin: LBWT_48250.
  L-Homoserine => O-Acetyl-L-homoserine. Acetyl-CoA + L-Homoserine <=> CoA + O-Acetyl-L-homoserine (R01776, EC 2.3.1.31). Catalysed by homoserine O-acetyltransferase/O-succinyltransferase: LBWT_6150, LBWT_8900.
  O-Acetyl-L-homoserine => L-Homocysteine. O-Acetyl-L-homoserine + Hydrogen sulfide <=> L-Homocysteine + Acetate (R01287, EC 2.5.1.49). Catalysed by O-acetylhomoserine (thiol)-lyase: LBWT_6160.
  O-Acetyl-L-homoserine => L-Homocysteine. O-Acetyl-L-homoserine + Thiosulfate + Thioredoxin + H+ <=> L-Homocysteine + Sulfite + Thioredoxin disulfide + Acetate (R02026). Catalysed by O-acetylhomoserine (thiol)-lyase: LBWT_6160.
  2-Oxobutanoate <=> (S)-2-Aminobutanoate. (S)-2-Aminobutanoate + 2-Oxoglutarate <=> 2-Oxobutanoate + L-Glutamate (R10991, EC 2.6.1.42). Catalysed by branched-chain amino acid aminotransferase: LBWT_30320, LBWT_35370.
  3-Sulfino-L-alanine => 3-Sulfinylpyruvate. 3-Sulfino-L-alanine + 2-Oxoglutarate <=> 3-Sulfinylpyruvate + L-Glutamate (R02619, EC 2.6.1.1). Catalysed by aspartate aminotransferase: LBWT_16850.
  Mercaptopyruvate => Pyruvate. Mercaptopyruvate + Thioredoxin <=> Hydrogen sulfide + Pyruvate + Thioredoxin disulfide (R03105, EC 2.8.1.2). Catalysed by thiosulfate/3-mercaptopyruvate sulfurtransferase: LBWT_34540, LBWT_6170, LBWT_8540.
  L-Cysteine <=> Mercaptopyruvate. L-Cysteine + 2-Oxoglutarate <=> Mercaptopyruvate + Glutamate (R00896, EC 2.6.1.1). Catalysed by aspartate aminotransferase: LBWT_16850.
  L-Cysteate <=> 3-Sulfopyruvate. L-Cysteate + 2-Oxoglutarate <=> 3-Sulfopyruvate + L-Glutamate (R02433, EC 2.6.1.1). Catalysed by aspartate aminotransferase: LBWT_16850.
  3-Phosphonooxypyruvate <=> 3-Phospho-D-glycerate. 3-Phospho-D-glycerate + NAD+ <=> 3-Phosphonooxypyruvate + NADH + H+ (R01513, EC 1.1.1.95). Catalysed by D-3-phosphoglycerate dehydrogenase / 2-oxoglutarate reductase: LBWT_2090.
  O-Phospho-L-serine => L-Cysteine. O-Phospho-L-serine + Hydrogen sulfide <=> L-Cysteine + Orthophosphate (R07274, EC 2.5.1.47). Catalysed by cysteine synthase: LBWT_13970, LBWT_25880, LBWT_40280, LBWT_6090.
  (2R)-3-Sulfolactate <=> 3-Sulfopyruvate. (2R)-3-Sulfolactate + NAD+ <=> 3-Sulfopyruvate + NADH + H+ (R07136, EC 1.1.1.37). Catalysed by malate dehydrogenase: LBWT_10410.

Compounds on the reference map, across all species:
S-Adenosyl-L-methionine; S-Adenosyl-L-homocysteine; Pyruvate; L-Alanine; L-Aspartate; Glutathione; Sulfate; L-Serine; L-Methionine; Sulfite; L-Cysteine; 2-Oxobutanoate; L-Homocysteine; 5'-Methylthioadenosine; 3-Phospho-D-glycerate; L-Homoserine; Hydrogen sulfide; Methanethiol; L-Aspartate 4-semialdehyde; L-Cystine; L-Cysteate; 3-Sulfino-L-alanine; D-Cysteine; Mercaptopyruvate; O-Acetyl-L-serine; O-Phospho-L-serine; O-Acetyl-L-homoserine; O-Succinyl-L-homoserine; S-Adenosylmethioninamine; 4-Methylthio-2-oxobutanoic acid; 1-Aminocyclopropane-1-carboxylate; L-Homocystine; Thiocysteine; Dehydroalanine; L-Cystathionine; (S)-2-Aminobutanoate; L-Methionine S-oxide; 4-Phospho-L-aspartate; 5-Methylthio-D-ribose; N-Formylmethionine; 3-Phosphonooxypyruvate; S-Inosyl-L-homocysteine; S-Ribosyl-L-homocysteine; S-Methyl-5-thio-D-ribose 1-phosphate; S-Methyl-5-thio-D-ribulose 1-phosphate; Nicotianamine; Aminoacyl-L-methionine; S-Glutathionyl-L-cysteine; 3-Sulfinylpyruvate; 3-Sulfopyruvate; 3-Mercaptolactate; S-Sulfo-L-cysteine; Ethylene; 3-(Methylthio)propanoate; Sulfur dioxide; 1-Deoxy-D-xylulose 5-phosphate; HSO3-; (S)-3-Sulfolactate; (2R)-3-Sulfolactate; 1,2-Dihydroxy-5-(methylthio)pent-1-en-3-one; 2,3-Diketo-5-methylthiopentyl-1-phosphate; 2-Hydroxy-3-keto-5-methylthiopentenyl-1-phosphate; N-Acyl-L-homoserine lactone; 5'-S-Methyl-5'-thioinosine; gamma-L-Glutamyl-L-2-aminobutyrate; Ophthalmate; S-Methyl-1-thio-D-xylulose 5-phosphate

Modules complete in this genome:
  Cysteine biosynthesis, serine => cysteine (M00021)

Related pathways:
  Glycolysis / Gluconeogenesis; Alanine, aspartate and glutamate metabolism; Glycine, serine and threonine metabolism; Valine, leucine and isoleucine biosynthesis; Taurine and hypotaurine metabolism; Glutathione metabolism; Pyruvate metabolism; Propanoate metabolism; Pantothenate and CoA biosynthesis; Terpenoid backbone biosynthesis; Sulfur metabolism
